MapMan bin: External stimuli response > pathogen > effector-triggered immunity (ETI) network > EDS1-PAD4/SAG101 signalling heterodimers > component EDS1
Species: Phyllostachys edulis
Database: MapMan bin assignment (PLAZA 5.0)
Identifier: 26.9.2.4.1
Parent bin: External stimuli response > pathogen > effector-triggered immunity (ETI) network > EDS1-PAD4/SAG101 signalling heterodimers

Genes assigned to this bin (2):
- PH02Gene27406
- PH02Gene37549
